Glycosylphosphatidylinositol-anchor biosynthesis in Kribbella turkmenica

Class: Glycolipid biosynthesis. Proteins placed by automatic annotation (unreviewed entries).

Other members. Genes: E1218_15970 (A0A4V2YFX2)
